Organism: Galdieria sulphuraria
Source: MapMan bin assignment (Mercator4 X4, Ensembl Plants 39)

Polymerase activities (4):
Gasu_13440 Gasu_23670 Gasu_40330 Gasu_40590

Transcription (5):
Gasu_28760 Gasu_17390 Gasu_35420 Gasu_54330 Gasu_43280

MapMan bin: RNA biosynthesis > organelle machineries
Identifier: 15.9
Parent bin: RNA biosynthesis
Child terms with annotated genes: RNA biosynthesis > organelle machineries > RNA polymerase activities (4); RNA biosynthesis > organelle machineries > transcription (5)
